# beta-Lactam resistance - Providencia vermicola
KEGG pathway pvc01501
Organism: Providencia vermicola (Prokaryotes > Bacteria > Enterobacteria > Providencia)
The steps and any description are KEGG's general ones. This genome's genes are matched to them by orthology.
Class: Human Diseases > Drug resistance: antimicrobial

## Interactions and regulation (reference wiring, genes placed by orthology)
  Key: -> activation, -| inhibition, => induced expression, =| repressed expression, --- binding, -+- dissociation, ..> indirect effect, -/- lost interaction, ... state change.
  UDPMurNAc(oyl-L-Ala-D-gamma-Glu-L-Lys-D-Ala-D-Ala) -| G3341_01205 [ampR]
  G3341_01205 [ampR] =| G3341_01200 [ampC]
  ompC/G3341_05795 [ompF] -> beta-Lactam antibiotics
  beta-Lactam antibiotics -| mrcA; mrdA; ftsI; the complex of G3341_05200 [acrB]/G3341_10355 [acrB] + G3341_05205 [acrA]/G3341_10350 [acrA] + tolC
  beta-Lactam antibiotics -> G3341_03530 [ampG]; oppA group (oppA, oppB, oppC, G3341_09850 [oppA], G3341_11560 [oppA], G3341_09870 [oppD], G3341_09875 [oppF]) (indirect effect)
  oppA group -> nagZ/G3341_19005 [nagZ] (indirect effect)
  G3341_03530 [ampG] -> nagZ/G3341_19005 [nagZ] (indirect effect)
  nagZ/G3341_19005 [nagZ] -| G3341_01205 [ampR] (indirect effect)
  G3341_19945 [blaCMY-2]/G3341_01200 [ampC] -| beta-Lactam antibiotics
  G3341_20200 [blaNDM] -| beta-Lactam antibiotics

## Genes
  G3341_05795: porin [K09476]
  ompC (G3341_14065): porin OmpC [K09476]
  G3341_03530: MFS transporter [K08218]
  nagZ (G3341_08985): beta-N-acetylhexosaminidase [K01207; EC 3.2.1.52]
  G3341_19005: glycoside hydrolase family 3 protein [K01207; EC 3.2.1.52]
  G3341_01205: LysR family transcriptional regulator [K17850]
  G3341_01200: beta-lactamase [K01467; EC 3.5.2.6]
  G3341_09850: oligopeptide ABC transporter substrate-binding protein OppA [K15580]
  oppA (G3341_09855): oligopeptide ABC transporter substrate-binding protein OppA [K15580]
  G3341_11560: peptide ABC transporter substrate-binding protein [K15580]
  oppB (G3341_09860): oligopeptide ABC transporter permease OppB [K15581]
  oppC (G3341_09865): oligopeptide ABC transporter permease OppC [K15582]
  G3341_09870: ABC transporter ATP-binding protein [K15583]
  G3341_09875: ABC transporter ATP-binding protein [K10823]
  G3341_18120: RNA ligase RtcB family protein [K18148]
  G3341_11465: TetR/AcrR family transcriptional regulator [K18130]
  G3341_05205: efflux RND transporter periplasmic adaptor subunit [K03585]
  G3341_10350: efflux RND transporter periplasmic adaptor subunit [K03585]
  G3341_05200: efflux RND transporter permease subunit [K18138]
  G3341_10355: efflux RND transporter permease subunit [K18138]
  tolC (G3341_01475): outer membrane channel protein TolC [K12340]
  tolC (G3341_15900): outer membrane channel protein TolC [K12340]
  mrcA (G3341_00415): peptidoglycan glycosyltransferase/peptidoglycan DD-transpeptidase MrcA [K05366; EC 2.4.99.28, 3.4.16.4]
  mrdA (G3341_15280): peptidoglycan DD-transpeptidase MrdA [K05515; EC 3.4.16.4]
  ftsI (G3341_05960): peptidoglycan glycosyltransferase FtsI [K03587; EC 3.4.16.4]
  G3341_20200: subclass B1 metallo-beta-lactamase NDM-1 [K18780; EC 3.5.2.6]
  G3341_19945: class C beta-lactamase CMY-6 [K19096; EC 3.5.2.6]

## Modules complete in this genome
  Carbapenem resistance (M00851)
